Ubiquinone and other terpenoid-quinone biosynthesis in Uncultured termite group 1 bacterium phylotype Rs-D17
Subsystem of Path2Models BMID000000140689, a genome-scale metabolic model of Uncultured termite group 1 bacterium phylotype Rs-D17. It holds 1 reaction and 3 genes.
The model assigns no subsystems; reactions are grouped by the KEGG pathway of their KEGG reaction, so a group may be only a fragment of its pathway. Arrows are two-way because the pipeline did not curate directions.

1. L-tyrosine:2-oxoglutarate aminotransferase (MNXR32524_i), EC 2.6.1.1, 2.6.1.5, 2.6.1.57, 2.6.1.9
   2-oxoglutarate + L-tyrosine zwitterion ⇌ 3-(4-hydroxyphenyl)pyruvate + L-glutamate  (intracellular)
   Genes: TGRD_536 or TGRD_545 or TGRD_665
   KEGG R00734